Regulon: Sme2.5_00591.1_g00006.1 targets
Species: Solanum melongena
Database: PlantRegMap
Method: promoter scan with the factor's binding motif, no further support

Genes with the motif in their promoter (1182):
Sme2.5_02087.1_g00006.1, Sme2.5_06502.1_g00002.1, Sme2.5_02000.1_g00005.1, Sme2.5_07131.1_g00003.1, Sme2.5_03315.1_g00003.1, Sme2.5_05614.1_g00007.1, Sme2.5_04378.1_g00003.1, Sme2.5_00788.1_g00010.1, Sme2.5_00733.1_g00018.1, Sme2.5_02806.1_g00003.1, Sme2.5_01615.1_g00002.1, Sme2.5_05145.1_g00004.1, Sme2.5_06097.1_g00001.1, Sme2.5_05687.1_g00003.1, Sme2.5_14941.1_g00001.1, Sme2.5_06758.1_g00004.1, Sme2.5_13012.1_g00001.1, Sme2.5_01044.1_g00005.1, Sme2.5_04070.1_g00005.1, Sme2.5_15421.1_g00001.1, Sme2.5_04825.1_g00006.1, Sme2.5_07702.1_g00001.1, Sme2.5_00948.1_g00007.1, Sme2.5_00203.1_g00005.1, Sme2.5_20920.1_g00001.1,
Sme2.5_01529.1_g00002.1, Sme2.5_01189.1_g00007.1, Sme2.5_01970.1_g00001.1, Sme2.5_09773.1_g00002.1, Sme2.5_05540.1_g00001.1, Sme2.5_05184.1_g00006.1, Sme2.5_08224.1_g00004.1, Sme2.5_14460.1_g00001.1, Sme2.5_00422.1_g00001.1, Sme2.5_01693.1_g00002.1, Sme2.5_01257.1_g00009.1, Sme2.5_03918.1_g00002.1, Sme2.5_04928.1_g00003.1, Sme2.5_06914.1_g00002.1, Sme2.5_09985.1_g00003.1, Sme2.5_01074.1_g00013.1, Sme2.5_02264.1_g00003.1, Sme2.5_02700.1_g00001.1, Sme2.5_05750.1_g00001.1, Sme2.5_04378.1_g00004.1, Sme2.5_04098.1_g00003.1, Sme2.5_02709.1_g00004.1, Sme2.5_02103.1_g00006.1, Sme2.5_01250.1_g00011.1, Sme2.5_01259.1_g00007.1,
Sme2.5_00182.1_g00019.1, Sme2.5_01000.1_g00009.1, Sme2.5_02908.1_g00001.1, Sme2.5_30428.1_g00001.1, Sme2.5_07427.1_g00003.1, Sme2.5_04979.1_g00001.1, Sme2.5_00007.1_g00001.1, Sme2.5_02752.1_g00005.1, Sme2.5_07144.1_g00005.1, Sme2.5_21087.1_g00001.1, Sme2.5_01984.1_g00009.1, Sme2.5_02617.1_g00002.1, Sme2.5_05350.1_g00003.1, Sme2.5_14363.1_g00002.1, Sme2.5_00982.1_g00001.1, Sme2.5_00735.1_g00013.1, Sme2.5_01952.1_g00006.1, Sme2.5_04457.1_g00001.1, Sme2.5_08618.1_g00005.1, Sme2.5_11533.1_g00001.1, Sme2.5_00484.1_g00009.1, Sme2.5_02230.1_g00014.1, Sme2.5_00408.1_g00012.1, Sme2.5_02429.1_g00005.1, Sme2.5_02855.1_g00007.1,
Sme2.5_00836.1_g00004.1, Sme2.5_02991.1_g00001.1, Sme2.5_09360.1_g00001.1, Sme2.5_20668.1_g00001.1, Sme2.5_02024.1_g00005.1, Sme2.5_03781.1_g00005.1, Sme2.5_05197.1_g00002.1, Sme2.5_00370.1_g00021.1, Sme2.5_02595.1_g00002.1, Sme2.5_00346.1_g00018.1, Sme2.5_01357.1_g00009.1, Sme2.5_07672.1_g00003.1, Sme2.5_11165.1_g00001.1, Sme2.5_01216.1_g00019.1, Sme2.5_01806.1_g00001.1, Sme2.5_07672.1_g00002.1, Sme2.5_02543.1_g00001.1, Sme2.5_07611.1_g00003.1, Sme2.5_02214.1_g00002.1, Sme2.5_12964.1_g00001.1, Sme2.5_03616.1_g00008.1, Sme2.5_04080.1_g00004.1, Sme2.5_12523.1_g00001.1, Sme2.5_00007.1_g00029.1, Sme2.5_06780.1_g00002.1,
Sme2.5_00020.1_g00005.1, Sme2.5_01848.1_g00001.1, Sme2.5_11700.1_g00001.1, Sme2.5_05437.1_g00008.1, Sme2.5_08650.1_g00003.1, Sme2.5_16811.1_g00002.1, Sme2.5_00622.1_g00016.1, Sme2.5_07000.1_g00001.1, Sme2.5_00528.1_g00026.1, Sme2.5_00718.1_g00007.1, Sme2.5_01442.1_g00007.1, Sme2.5_05182.1_g00002.1, Sme2.5_13038.1_g00002.1, Sme2.5_06558.1_g00003.1, Sme2.5_00262.1_g00008.1, Sme2.5_00946.1_g00008.1, Sme2.5_02737.1_g00003.1, Sme2.5_00676.1_g00003.1, Sme2.5_01829.1_g00001.1, Sme2.5_00199.1_g00016.1, Sme2.5_02389.1_g00007.1, Sme2.5_06577.1_g00002.1, Sme2.5_05079.1_g00001.1, Sme2.5_01160.1_g00006.1, Sme2.5_00245.1_g00023.1,
Sme2.5_02119.1_g00008.1, Sme2.5_00009.1_g00008.1, Sme2.5_03351.1_g00006.1, Sme2.5_00290.1_g00013.1, Sme2.5_00401.1_g00024.1, Sme2.5_00094.1_g00024.1, Sme2.5_01422.1_g00006.1, Sme2.5_02573.1_g00002.1, Sme2.5_08888.1_g00002.1, Sme2.5_00490.1_g00005.1, Sme2.5_04381.1_g00001.1, Sme2.5_07703.1_g00003.1, Sme2.5_08514.1_g00001.1, Sme2.5_19420.1_g00001.1, Sme2.5_09474.1_g00001.1, Sme2.5_13963.1_g00001.1, Sme2.5_08508.1_g00002.1, Sme2.5_06788.1_g00002.1, Sme2.5_06406.1_g00001.1, Sme2.5_01518.1_g00012.1, Sme2.5_07145.1_g00001.1, Sme2.5_01335.1_g00005.1, Sme2.5_02554.1_g00004.1, Sme2.5_09020.1_g00004.1, Sme2.5_00370.1_g00006.1,
Sme2.5_00146.1_g00014.1, Sme2.5_00019.1_g00021.1, Sme2.5_16965.1_g00001.1, Sme2.5_00724.1_g00009.1, Sme2.5_01999.1_g00010.1, Sme2.5_08101.1_g00003.1, Sme2.5_00617.1_g00002.1, Sme2.5_03742.1_g00003.1, Sme2.5_02946.1_g00002.1, Sme2.5_02095.1_g00003.1, Sme2.5_13797.1_g00001.1, Sme2.5_11988.1_g00001.1, Sme2.5_01291.1_g00008.1, Sme2.5_08369.1_g00001.1, Sme2.5_06639.1_g00001.1, Sme2.5_07489.1_g00002.1, Sme2.5_04930.1_g00008.1, Sme2.5_00228.1_g00012.1, Sme2.5_14155.1_g00002.1, Sme2.5_04284.1_g00004.1, Sme2.5_06025.1_g00004.1, Sme2.5_00172.1_g00013.1, Sme2.5_00008.1_g00011.1, Sme2.5_11685.1_g00001.1, Sme2.5_01667.1_g00006.1,
Sme2.5_00294.1_g00010.1, Sme2.5_02649.1_g00008.1, Sme2.5_01231.1_g00007.1, Sme2.5_12510.1_g00002.1, Sme2.5_13193.1_g00001.1, Sme2.5_00034.1_g00015.1, Sme2.5_00064.1_g00013.1, Sme2.5_06380.1_g00004.1, Sme2.5_00352.1_g00006.1, Sme2.5_01881.1_g00004.1, Sme2.5_01213.1_g00006.1, Sme2.5_03738.1_g00004.1, Sme2.5_01148.1_g00004.1, Sme2.5_07259.1_g00004.1, Sme2.5_00480.1_g00002.1, Sme2.5_01775.1_g00009.1, Sme2.5_03807.1_g00006.1, Sme2.5_07375.1_g00005.1, Sme2.5_14043.1_g00002.1, Sme2.5_00118.1_g00022.1, Sme2.5_00622.1_g00019.1, Sme2.5_10541.1_g00001.1, Sme2.5_04357.1_g00001.1, Sme2.5_05900.1_g00002.1, Sme2.5_07173.1_g00001.1,
Sme2.5_04228.1_g00002.1, Sme2.5_00782.1_g00015.1, Sme2.5_01020.1_g00017.1, Sme2.5_00795.1_g00003.1, Sme2.5_01134.1_g00009.1, Sme2.5_02700.1_g00010.1, Sme2.5_02923.1_g00002.1, Sme2.5_01548.1_g00008.1, Sme2.5_11013.1_g00003.1, Sme2.5_02254.1_g00001.1, Sme2.5_06057.1_g00002.1, Sme2.5_04780.1_g00001.1, Sme2.5_00124.1_g00006.1, Sme2.5_11379.1_g00004.1, Sme2.5_00587.1_g00015.1, Sme2.5_20384.1_g00001.1, Sme2.5_06264.1_g00003.1, Sme2.5_00074.1_g00019.1, Sme2.5_02085.1_g00005.1, Sme2.5_00248.1_g00019.1, Sme2.5_03853.1_g00005.1, Sme2.5_00085.1_g00028.1, Sme2.5_02650.1_g00006.1, Sme2.5_10174.1_g00003.1, Sme2.5_12173.1_g00002.1,
Sme2.5_06590.1_g00002.1, Sme2.5_00762.1_g00003.1, Sme2.5_06588.1_g00002.1, Sme2.5_00213.1_g00017.1, Sme2.5_01980.1_g00012.1, Sme2.5_04090.1_g00003.1, Sme2.5_02103.1_g00008.1, Sme2.5_06937.1_g00004.1, Sme2.5_01509.1_g00009.1, Sme2.5_02079.1_g00002.1, Sme2.5_00798.1_g00007.1, Sme2.5_00269.1_g00008.1, Sme2.5_08722.1_g00002.1, Sme2.5_05074.1_g00001.1, Sme2.5_00596.1_g00008.1, Sme2.5_00044.1_g00024.1, Sme2.5_01757.1_g00002.1, Sme2.5_01013.1_g00007.1, Sme2.5_02343.1_g00004.1, Sme2.5_08185.1_g00001.1, Sme2.5_08909.1_g00006.1, Sme2.5_03380.1_g00004.1, Sme2.5_03061.1_g00014.1, Sme2.5_30348.1_g00001.1, Sme2.5_25669.1_g00001.1,
Sme2.5_08583.1_g00001.1, Sme2.5_06633.1_g00002.1, Sme2.5_04177.1_g00004.1, Sme2.5_04098.1_g00002.1, Sme2.5_14768.1_g00001.1, Sme2.5_05309.1_g00001.1, Sme2.5_00862.1_g00004.1, Sme2.5_02645.1_g00001.1, Sme2.5_11849.1_g00002.1, Sme2.5_01730.1_g00003.1, Sme2.5_12816.1_g00003.1, Sme2.5_01489.1_g00002.1, Sme2.5_03907.1_g00005.1, Sme2.5_04603.1_g00002.1, Sme2.5_00524.1_g00006.1, Sme2.5_01882.1_g00010.1, Sme2.5_06537.1_g00004.1, Sme2.5_08140.1_g00002.1, Sme2.5_00198.1_g00004.1, Sme2.5_00143.1_g00012.1, Sme2.5_09910.1_g00001.1, Sme2.5_03856.1_g00004.1, Sme2.5_02251.1_g00001.1, Sme2.5_07450.1_g00005.1, Sme2.5_00847.1_g00007.1,
Sme2.5_02254.1_g00002.1, Sme2.5_02968.1_g00005.1, Sme2.5_07725.1_g00001.1, Sme2.5_00934.1_g00006.1, Sme2.5_23520.1_g00001.1, Sme2.5_05186.1_g00003.1, Sme2.5_01509.1_g00004.1, Sme2.5_07548.1_g00003.1, Sme2.5_00742.1_g00006.1, Sme2.5_00041.1_g00025.1, Sme2.5_05404.1_g00003.1, Sme2.5_13734.1_g00002.1, Sme2.5_05677.1_g00001.1, Sme2.5_05847.1_g00003.1, Sme2.5_15451.1_g00001.1, Sme2.5_02781.1_g00009.1, Sme2.5_00222.1_g00003.1, Sme2.5_10220.1_g00002.1, Sme2.5_00162.1_g00009.1, Sme2.5_21820.1_g00001.1, Sme2.5_00425.1_g00005.1, Sme2.5_03272.1_g00013.1, Sme2.5_01837.1_g00006.1, Sme2.5_13666.1_g00001.1, Sme2.5_00645.1_g00004.1,
Sme2.5_09100.1_g00005.1, Sme2.5_08850.1_g00001.1, Sme2.5_00467.1_g00011.1, Sme2.5_01955.1_g00004.1, Sme2.5_01980.1_g00015.1, Sme2.5_01893.1_g00004.1, Sme2.5_04040.1_g00001.1, Sme2.5_01117.1_g00003.1, Sme2.5_13890.1_g00002.1, Sme2.5_05943.1_g00001.1, Sme2.5_01726.1_g00010.1, Sme2.5_00041.1_g00017.1, Sme2.5_02975.1_g00006.1, Sme2.5_09849.1_g00003.1, Sme2.5_00384.1_g00009.1, Sme2.5_16228.1_g00001.1, Sme2.5_03855.1_g00002.1, Sme2.5_16720.1_g00002.1, Sme2.5_00223.1_g00005.1, Sme2.5_00953.1_g00011.1, Sme2.5_12130.1_g00001.1, Sme2.5_07650.1_g00001.1, Sme2.5_00529.1_g00013.1, Sme2.5_03214.1_g00008.1, Sme2.5_00762.1_g00004.1,
Sme2.5_03035.1_g00002.1, Sme2.5_03889.1_g00002.1, Sme2.5_00018.1_g00004.1, Sme2.5_02718.1_g00005.1, Sme2.5_00977.1_g00003.1, Sme2.5_01925.1_g00004.1, Sme2.5_05158.1_g00001.1, Sme2.5_09214.1_g00001.1, Sme2.5_03903.1_g00002.1, Sme2.5_08896.1_g00002.1, Sme2.5_00903.1_g00005.1, Sme2.5_13474.1_g00001.1, Sme2.5_06234.1_g00003.1, Sme2.5_00312.1_g00005.1, Sme2.5_09577.1_g00001.1, Sme2.5_09652.1_g00001.1, Sme2.5_25737.1_g00001.1, Sme2.5_13600.1_g00001.1, Sme2.5_15498.1_g00001.1, Sme2.5_02310.1_g00009.1, Sme2.5_06614.1_g00004.1, Sme2.5_18604.1_g00001.1, Sme2.5_00287.1_g00001.1, Sme2.5_07424.1_g00003.1, Sme2.5_00435.1_g00003.1,
Sme2.5_02629.1_g00001.1, Sme2.5_08282.1_g00001.1, Sme2.5_04111.1_g00003.1, Sme2.5_08630.1_g00001.1, Sme2.5_03563.1_g00007.1, Sme2.5_01817.1_g00013.1, Sme2.5_03295.1_g00001.1, Sme2.5_01124.1_g00009.1, Sme2.5_00664.1_g00012.1, Sme2.5_00359.1_g00008.1, Sme2.5_02922.1_g00003.1, Sme2.5_00055.1_g00002.1, Sme2.5_03153.1_g00004.1, Sme2.5_00950.1_g00004.1, Sme2.5_03090.1_g00005.1, Sme2.5_00238.1_g00003.1, Sme2.5_04986.1_g00003.1, Sme2.5_08136.1_g00003.1, Sme2.5_02962.1_g00002.1, Sme2.5_06044.1_g00002.1, Sme2.5_07448.1_g00001.1, Sme2.5_11522.1_g00002.1, Sme2.5_01221.1_g00003.1, Sme2.5_02990.1_g00005.1, Sme2.5_00048.1_g00024.1,
Sme2.5_07919.1_g00002.1, Sme2.5_13984.1_g00001.1, Sme2.5_00392.1_g00003.1, Sme2.5_13227.1_g00001.1, Sme2.5_18604.1_g00002.1, Sme2.5_12867.1_g00001.1, Sme2.5_08214.1_g00001.1, Sme2.5_01810.1_g00004.1, Sme2.5_05467.1_g00002.1, Sme2.5_00041.1_g00012.1, Sme2.5_14131.1_g00001.1, Sme2.5_02522.1_g00004.1, Sme2.5_06490.1_g00002.1, Sme2.5_04339.1_g00003.1, Sme2.5_12441.1_g00001.1, Sme2.5_09100.1_g00002.1, Sme2.5_05407.1_g00002.1, Sme2.5_00782.1_g00016.1, Sme2.5_15253.1_g00001.1, Sme2.5_06766.1_g00004.1, Sme2.5_00111.1_g00004.1, Sme2.5_03001.1_g00005.1, Sme2.5_00341.1_g00009.1, Sme2.5_00603.1_g00008.1, Sme2.5_06481.1_g00004.1,
Sme2.5_10277.1_g00001.1, Sme2.5_04156.1_g00003.1, Sme2.5_00116.1_g00002.1, Sme2.5_02243.1_g00002.1, Sme2.5_00419.1_g00014.1, Sme2.5_21029.1_g00001.1, Sme2.5_04199.1_g00007.1, Sme2.5_01786.1_g00002.1, Sme2.5_18018.1_g00002.1, Sme2.5_10668.1_g00002.1, Sme2.5_00030.1_g00014.1, Sme2.5_02756.1_g00005.1, Sme2.5_19415.1_g00001.1, Sme2.5_07616.1_g00004.1, Sme2.5_23749.1_g00001.1, Sme2.5_00028.1_g00027.1, Sme2.5_06393.1_g00002.1, Sme2.5_04982.1_g00001.1, Sme2.5_03043.1_g00002.1, Sme2.5_00556.1_g00001.1, Sme2.5_22540.1_g00001.1, Sme2.5_01616.1_g00014.1, Sme2.5_03661.1_g00002.1, Sme2.5_00341.1_g00008.1, Sme2.5_03700.1_g00015.1,
Sme2.5_06963.1_g00001.1, Sme2.5_14069.1_g00001.1, Sme2.5_02554.1_g00005.1, Sme2.5_19686.1_g00001.1, Sme2.5_01158.1_g00013.1, Sme2.5_02383.1_g00008.1, Sme2.5_02863.1_g00002.1, Sme2.5_04177.1_g00002.1, Sme2.5_00351.1_g00017.1, Sme2.5_00771.1_g00007.1, Sme2.5_05216.1_g00002.1, Sme2.5_03092.1_g00009.1, Sme2.5_00075.1_g00001.1, Sme2.5_00018.1_g00023.1, Sme2.5_11424.1_g00002.1, Sme2.5_13152.1_g00001.1, Sme2.5_10759.1_g00002.1, Sme2.5_03682.1_g00010.1, Sme2.5_03938.1_g00006.1, Sme2.5_02472.1_g00002.1, Sme2.5_18109.1_g00001.1, Sme2.5_05922.1_g00005.1, Sme2.5_04159.1_g00003.1, Sme2.5_03811.1_g00001.1, Sme2.5_04577.1_g00002.1,
Sme2.5_00128.1_g00014.1, Sme2.5_01156.1_g00005.1, Sme2.5_01355.1_g00011.1, Sme2.5_07981.1_g00005.1, Sme2.5_04335.1_g00005.1, Sme2.5_05062.1_g00003.1, Sme2.5_04397.1_g00005.1, Sme2.5_01824.1_g00003.1, Sme2.5_06228.1_g00004.1, Sme2.5_01568.1_g00006.1, Sme2.5_00632.1_g00016.1, Sme2.5_05305.1_g00006.1, Sme2.5_11606.1_g00002.1, Sme2.5_01041.1_g00006.1, Sme2.5_12399.1_g00003.1, Sme2.5_01681.1_g00016.1, Sme2.5_00248.1_g00020.1, Sme2.5_01915.1_g00004.1, Sme2.5_07838.1_g00001.1, Sme2.5_05597.1_g00004.1, Sme2.5_02019.1_g00002.1, Sme2.5_00931.1_g00002.1, Sme2.5_08872.1_g00002.1, Sme2.5_05460.1_g00003.1, Sme2.5_05058.1_g00001.1,
Sme2.5_04317.1_g00003.1, Sme2.5_04157.1_g00006.1, Sme2.5_00331.1_g00002.1, Sme2.5_08193.1_g00003.1, Sme2.5_05059.1_g00010.1, Sme2.5_06130.1_g00001.1, Sme2.5_01233.1_g00003.1, Sme2.5_06405.1_g00002.1, Sme2.5_03353.1_g00002.1, Sme2.5_06699.1_g00006.1, Sme2.5_02955.1_g00006.1, Sme2.5_00166.1_g00022.1, Sme2.5_02883.1_g00005.1, Sme2.5_08756.1_g00003.1, Sme2.5_26557.1_g00001.1, Sme2.5_14235.1_g00001.1, Sme2.5_24748.1_g00001.1, Sme2.5_07197.1_g00001.1, Sme2.5_06531.1_g00004.1, Sme2.5_00664.1_g00023.1, Sme2.5_00524.1_g00009.1, Sme2.5_02342.1_g00010.1, Sme2.5_03250.1_g00006.1, Sme2.5_08088.1_g00003.1, Sme2.5_01573.1_g00018.1,
Sme2.5_08427.1_g00001.1, Sme2.5_00092.1_g00014.1, Sme2.5_02419.1_g00003.1, Sme2.5_05126.1_g00004.1, Sme2.5_15412.1_g00001.1, Sme2.5_02999.1_g00007.1, Sme2.5_02440.1_g00003.1, Sme2.5_07282.1_g00001.1, Sme2.5_01227.1_g00005.1, Sme2.5_06864.1_g00001.1, Sme2.5_07177.1_g00003.1, Sme2.5_29024.1_g00001.1, Sme2.5_08602.1_g00002.1, Sme2.5_16102.1_g00002.1, Sme2.5_05600.1_g00002.1, Sme2.5_15235.1_g00002.1, Sme2.5_07507.1_g00003.1, Sme2.5_00257.1_g00011.1, Sme2.5_11159.1_g00004.1, Sme2.5_09288.1_g00005.1, Sme2.5_04960.1_g00006.1, Sme2.5_01645.1_g00011.1, Sme2.5_04846.1_g00004.1, Sme2.5_03557.1_g00001.1, Sme2.5_00664.1_g00007.1,
Sme2.5_04620.1_g00001.1, Sme2.5_00004.1_g00015.1, Sme2.5_00876.1_g00018.1, Sme2.5_04445.1_g00004.1, Sme2.5_01871.1_g00006.1, Sme2.5_13514.1_g00001.1, Sme2.5_08780.1_g00001.1, Sme2.5_08063.1_g00004.1, Sme2.5_00853.1_g00002.1, Sme2.5_01174.1_g00006.1, Sme2.5_00142.1_g00014.1, Sme2.5_14206.1_g00001.1, Sme2.5_01929.1_g00006.1, Sme2.5_00437.1_g00004.1, Sme2.5_00230.1_g00004.1, Sme2.5_02425.1_g00007.1, Sme2.5_19487.1_g00001.1, Sme2.5_00179.1_g00021.1, Sme2.5_02652.1_g00002.1, Sme2.5_01398.1_g00013.1, Sme2.5_01090.1_g00005.1, Sme2.5_14074.1_g00002.1, Sme2.5_05976.1_g00002.1, Sme2.5_05281.1_g00002.1, Sme2.5_01552.1_g00004.1,
Sme2.5_25439.1_g00001.1, Sme2.5_12978.1_g00001.1, Sme2.5_04836.1_g00006.1, Sme2.5_02008.1_g00004.1, Sme2.5_06374.1_g00001.1, Sme2.5_10145.1_g00003.1, Sme2.5_01107.1_g00012.1, Sme2.5_04124.1_g00006.1, Sme2.5_00491.1_g00008.1, Sme2.5_14016.1_g00001.1, Sme2.5_14327.1_g00003.1, Sme2.5_02961.1_g00004.1, Sme2.5_09056.1_g00001.1, Sme2.5_00784.1_g00012.1, Sme2.5_06866.1_g00001.1, Sme2.5_00145.1_g00012.1, Sme2.5_03440.1_g00006.1, Sme2.5_00509.1_g00009.1, Sme2.5_08744.1_g00005.1, Sme2.5_02351.1_g00007.1, Sme2.5_01722.1_g00001.1, Sme2.5_06023.1_g00003.1, Sme2.5_08394.1_g00001.1, Sme2.5_06583.1_g00003.1, Sme2.5_01903.1_g00002.1,
Sme2.5_00467.1_g00009.1, Sme2.5_01561.1_g00009.1, Sme2.5_04437.1_g00006.1, Sme2.5_00405.1_g00015.1, Sme2.5_01575.1_g00008.1, Sme2.5_02277.1_g00007.1, Sme2.5_01333.1_g00013.1, Sme2.5_09248.1_g00002.1, Sme2.5_00732.1_g00010.1, Sme2.5_00639.1_g00005.1, Sme2.5_08041.1_g00003.1, Sme2.5_00234.1_g00012.1, Sme2.5_11038.1_g00001.1, Sme2.5_00795.1_g00004.1, Sme2.5_08058.1_g00006.1, Sme2.5_04705.1_g00007.1, Sme2.5_07924.1_g00001.1, Sme2.5_12162.1_g00001.1, Sme2.5_03852.1_g00008.1, Sme2.5_00840.1_g00005.1, Sme2.5_14301.1_g00002.1, Sme2.5_01232.1_g00014.1, Sme2.5_00125.1_g00011.1, Sme2.5_05215.1_g00005.1, Sme2.5_07298.1_g00001.1,
Sme2.5_01301.1_g00004.1, Sme2.5_10868.1_g00001.1, Sme2.5_04869.1_g00004.1, Sme2.5_10067.1_g00001.1, Sme2.5_05126.1_g00003.1, Sme2.5_01923.1_g00004.1, Sme2.5_04263.1_g00004.1, Sme2.5_00947.1_g00006.1, Sme2.5_00551.1_g00005.1, Sme2.5_00861.1_g00004.1, Sme2.5_30725.1_g00001.1, Sme2.5_04686.1_g00004.1, Sme2.5_01295.1_g00009.1, Sme2.5_00428.1_g00013.1, Sme2.5_02205.1_g00008.1, Sme2.5_00750.1_g00014.1, Sme2.5_02969.1_g00003.1, Sme2.5_00018.1_g00017.1, Sme2.5_07482.1_g00003.1, Sme2.5_09897.1_g00001.1, Sme2.5_28101.1_g00001.1, Sme2.5_12751.1_g00002.1, Sme2.5_00718.1_g00005.1, Sme2.5_01403.1_g00003.1, Sme2.5_07111.1_g00001.1,
Sme2.5_01499.1_g00006.1, Sme2.5_00813.1_g00010.1, Sme2.5_00315.1_g00006.1, Sme2.5_03012.1_g00007.1, Sme2.5_10649.1_g00002.1, Sme2.5_05108.1_g00006.1, Sme2.5_03703.1_g00002.1, Sme2.5_07835.1_g00001.1, Sme2.5_03096.1_g00002.1, Sme2.5_13327.1_g00002.1, Sme2.5_02753.1_g00003.1, Sme2.5_15009.1_g00001.1, Sme2.5_04370.1_g00009.1, Sme2.5_05071.1_g00002.1, Sme2.5_02440.1_g00005.1, Sme2.5_02520.1_g00006.1, Sme2.5_08102.1_g00001.1, Sme2.5_04402.1_g00003.1, Sme2.5_03501.1_g00004.1, Sme2.5_02642.1_g00001.1, Sme2.5_09207.1_g00001.1, Sme2.5_00318.1_g00004.1, Sme2.5_00453.1_g00011.1, Sme2.5_03288.1_g00004.1, Sme2.5_16184.1_g00004.1,
Sme2.5_03518.1_g00002.1, Sme2.5_09872.1_g00001.1, Sme2.5_07435.1_g00003.1, Sme2.5_01620.1_g00003.1, Sme2.5_07380.1_g00003.1, Sme2.5_20476.1_g00001.1, Sme2.5_00176.1_g00008.1, Sme2.5_02290.1_g00006.1, Sme2.5_00977.1_g00002.1, Sme2.5_01745.1_g00007.1, Sme2.5_05129.1_g00003.1, Sme2.5_05856.1_g00003.1, Sme2.5_15570.1_g00002.1, Sme2.5_02185.1_g00013.1, Sme2.5_01036.1_g00010.1, Sme2.5_00392.1_g00019.1, Sme2.5_00223.1_g00007.1, Sme2.5_00999.1_g00008.1, Sme2.5_04923.1_g00001.1, Sme2.5_05250.1_g00003.1, Sme2.5_04854.1_g00005.1, Sme2.5_01346.1_g00001.1, Sme2.5_00286.1_g00015.1, Sme2.5_03591.1_g00002.1, Sme2.5_06539.1_g00001.1,
Sme2.5_17233.1_g00001.1, Sme2.5_00468.1_g00005.1, Sme2.5_30413.1_g00001.1, Sme2.5_00156.1_g00022.1, Sme2.5_02310.1_g00006.1, Sme2.5_04735.1_g00004.1, Sme2.5_01860.1_g00002.1, Sme2.5_08397.1_g00002.1, Sme2.5_06389.1_g00004.1, Sme2.5_03338.1_g00004.1, Sme2.5_00209.1_g00005.1, Sme2.5_18723.1_g00002.1, Sme2.5_09027.1_g00002.1, Sme2.5_07290.1_g00001.1, Sme2.5_00198.1_g00022.1, Sme2.5_00750.1_g00013.1, Sme2.5_04897.1_g00002.1, Sme2.5_00025.1_g00003.1, Sme2.5_00784.1_g00011.1, Sme2.5_00488.1_g00033.1, Sme2.5_00526.1_g00011.1, Sme2.5_09764.1_g00003.1, Sme2.5_00419.1_g00020.1, Sme2.5_00064.1_g00027.1, Sme2.5_00352.1_g00016.1,
Sme2.5_00111.1_g00005.1, Sme2.5_02510.1_g00009.1, Sme2.5_05270.1_g00004.1, Sme2.5_01809.1_g00006.1, Sme2.5_10242.1_g00003.1, Sme2.5_04458.1_g00001.1, Sme2.5_04597.1_g00005.1, Sme2.5_03473.1_g00005.1, Sme2.5_03044.1_g00001.1, Sme2.5_03973.1_g00004.1, Sme2.5_10267.1_g00002.1, Sme2.5_02752.1_g00006.1, Sme2.5_00434.1_g00002.1, Sme2.5_01577.1_g00001.1, Sme2.5_06758.1_g00003.1, Sme2.5_15557.1_g00001.1, Sme2.5_00371.1_g00004.1, Sme2.5_04891.1_g00001.1, Sme2.5_00790.1_g00003.1, Sme2.5_12278.1_g00002.1, Sme2.5_10028.1_g00002.1, Sme2.5_01729.1_g00004.1, Sme2.5_07589.1_g00001.1, Sme2.5_04249.1_g00002.1, Sme2.5_01228.1_g00010.1,
Sme2.5_02652.1_g00005.1, Sme2.5_06777.1_g00005.1, Sme2.5_17733.1_g00001.1, Sme2.5_01321.1_g00010.1, Sme2.5_07625.1_g00002.1, Sme2.5_04792.1_g00004.1, Sme2.5_16487.1_g00002.1, Sme2.5_02483.1_g00003.1, Sme2.5_09018.1_g00001.1, Sme2.5_00497.1_g00013.1, Sme2.5_06406.1_g00002.1, Sme2.5_00173.1_g00003.1, Sme2.5_04433.1_g00004.1, Sme2.5_00358.1_g00012.1, Sme2.5_00414.1_g00005.1, Sme2.5_00043.1_g00004.1, Sme2.5_22505.1_g00001.1, Sme2.5_00753.1_g00007.1, Sme2.5_00084.1_g00014.1, Sme2.5_09006.1_g00003.1, Sme2.5_06026.1_g00003.1, Sme2.5_12036.1_g00002.1, Sme2.5_00652.1_g00010.1, Sme2.5_06506.1_g00004.1, Sme2.5_00622.1_g00027.1,
Sme2.5_01768.1_g00007.1, Sme2.5_01516.1_g00001.1, Sme2.5_00961.1_g00002.1, Sme2.5_14154.1_g00001.1, Sme2.5_00703.1_g00010.1, Sme2.5_05766.1_g00004.1, Sme2.5_02437.1_g00011.1, Sme2.5_15613.1_g00001.1, Sme2.5_07214.1_g00006.1, Sme2.5_11806.1_g00004.1, Sme2.5_01714.1_g00003.1, Sme2.5_00433.1_g00018.1, Sme2.5_00831.1_g00002.1, Sme2.5_04677.1_g00008.1, Sme2.5_26278.1_g00001.1, Sme2.5_00903.1_g00006.1, Sme2.5_00605.1_g00005.1, Sme2.5_01305.1_g00004.1, Sme2.5_12076.1_g00002.1, Sme2.5_04949.1_g00005.1, Sme2.5_03136.1_g00007.1, Sme2.5_00675.1_g00013.1, Sme2.5_00226.1_g00032.1, Sme2.5_00131.1_g00006.1, Sme2.5_27007.1_g00001.1,
Sme2.5_01301.1_g00001.1, Sme2.5_04805.1_g00005.1, Sme2.5_01277.1_g00009.1, Sme2.5_04512.1_g00002.1, Sme2.5_10815.1_g00001.1, Sme2.5_00365.1_g00008.1, Sme2.5_17496.1_g00002.1, Sme2.5_05126.1_g00001.1, Sme2.5_04224.1_g00007.1, Sme2.5_04525.1_g00006.1, Sme2.5_02464.1_g00004.1, Sme2.5_01005.1_g00004.1, Sme2.5_03264.1_g00003.1, Sme2.5_03091.1_g00008.1, Sme2.5_06805.1_g00002.1, Sme2.5_04068.1_g00002.1, Sme2.5_00082.1_g00009.1, Sme2.5_05012.1_g00008.1, Sme2.5_01693.1_g00003.1, Sme2.5_00025.1_g00004.1, Sme2.5_01330.1_g00004.1, Sme2.5_00291.1_g00012.1, Sme2.5_09508.1_g00002.1, Sme2.5_03856.1_g00003.1, Sme2.5_07435.1_g00004.1,
Sme2.5_04211.1_g00003.1, Sme2.5_03472.1_g00002.1, Sme2.5_00105.1_g00004.1, Sme2.5_04771.1_g00002.1, Sme2.5_09670.1_g00002.1, Sme2.5_02258.1_g00009.1, Sme2.5_04754.1_g00002.1, Sme2.5_01146.1_g00010.1, Sme2.5_05903.1_g00003.1, Sme2.5_09715.1_g00002.1, Sme2.5_06077.1_g00001.1, Sme2.5_05825.1_g00004.1, Sme2.5_08243.1_g00002.1, Sme2.5_14514.1_g00001.1, Sme2.5_08135.1_g00001.1, Sme2.5_02743.1_g00009.1, Sme2.5_00738.1_g00009.1, Sme2.5_01542.1_g00009.1, Sme2.5_05685.1_g00010.1, Sme2.5_23605.1_g00001.1, Sme2.5_08417.1_g00002.1, Sme2.5_00459.1_g00011.1, Sme2.5_00691.1_g00009.1, Sme2.5_07649.1_g00002.1, Sme2.5_11114.1_g00001.1,
Sme2.5_02208.1_g00003.1, Sme2.5_02664.1_g00004.1, Sme2.5_09367.1_g00002.1, Sme2.5_07361.1_g00004.1, Sme2.5_02566.1_g00005.1, Sme2.5_02304.1_g00008.1, Sme2.5_00389.1_g00010.1, Sme2.5_00193.1_g00016.1, Sme2.5_04135.1_g00003.1, Sme2.5_05897.1_g00002.1, Sme2.5_14317.1_g00001.1, Sme2.5_01967.1_g00002.1, Sme2.5_00257.1_g00010.1, Sme2.5_02071.1_g00006.1, Sme2.5_10490.1_g00002.1, Sme2.5_02091.1_g00004.1, Sme2.5_00851.1_g00016.1, Sme2.5_10658.1_g00001.1, Sme2.5_07385.1_g00005.1, Sme2.5_03472.1_g00003.1, Sme2.5_00554.1_g00003.1, Sme2.5_00711.1_g00008.1, Sme2.5_04866.1_g00002.1, Sme2.5_11299.1_g00002.1, Sme2.5_04525.1_g00005.1,
Sme2.5_07980.1_g00003.1, Sme2.5_06402.1_g00002.1, Sme2.5_04335.1_g00004.1, Sme2.5_06465.1_g00003.1, Sme2.5_13017.1_g00001.1, Sme2.5_02139.1_g00009.1, Sme2.5_05233.1_g00007.1, Sme2.5_02510.1_g00008.1, Sme2.5_02859.1_g00005.1, Sme2.5_01284.1_g00014.1, Sme2.5_10826.1_g00001.1, Sme2.5_00064.1_g00015.1, Sme2.5_08543.1_g00001.1, Sme2.5_10742.1_g00002.1, Sme2.5_23752.1_g00001.1, Sme2.5_00501.1_g00002.1, Sme2.5_00366.1_g00005.1, Sme2.5_18847.1_g00002.1, Sme2.5_04559.1_g00009.1, Sme2.5_01747.1_g00007.1, Sme2.5_03606.1_g00002.1, Sme2.5_00716.1_g00003.1, Sme2.5_01452.1_g00007.1, Sme2.5_02965.1_g00008.1, Sme2.5_05323.1_g00002.1,
Sme2.5_00748.1_g00013.1, Sme2.5_13471.1_g00002.1, Sme2.5_10238.1_g00002.1, Sme2.5_01150.1_g00003.1, Sme2.5_01471.1_g00011.1, Sme2.5_03200.1_g00002.1, Sme2.5_18848.1_g00001.1, Sme2.5_00593.1_g00001.1, Sme2.5_00925.1_g00014.1, Sme2.5_02843.1_g00003.1, Sme2.5_04129.1_g00004.1, Sme2.5_07302.1_g00001.1, Sme2.5_05796.1_g00005.1, Sme2.5_00066.1_g00013.1, Sme2.5_04890.1_g00004.1, Sme2.5_02432.1_g00010.1, Sme2.5_00955.1_g00002.1, Sme2.5_07617.1_g00004.1, Sme2.5_02423.1_g00002.1, Sme2.5_04463.1_g00003.1, Sme2.5_02313.1_g00010.1, Sme2.5_01710.1_g00004.1, Sme2.5_04638.1_g00001.1, Sme2.5_07543.1_g00004.1, Sme2.5_00828.1_g00011.1,
Sme2.5_02643.1_g00005.1, Sme2.5_02859.1_g00004.1, Sme2.5_00055.1_g00003.1, Sme2.5_26048.1_g00001.1, Sme2.5_00097.1_g00018.1, Sme2.5_07112.1_g00001.1, Sme2.5_15838.1_g00001.1, Sme2.5_00315.1_g00005.1, Sme2.5_00049.1_g00008.1, Sme2.5_01870.1_g00007.1, Sme2.5_06522.1_g00004.1, Sme2.5_11519.1_g00001.1, Sme2.5_11588.1_g00001.1, Sme2.5_00388.1_g00005.1, Sme2.5_00712.1_g00001.1, Sme2.5_01906.1_g00003.1, Sme2.5_01222.1_g00002.1, Sme2.5_03745.1_g00004.1, Sme2.5_06264.1_g00002.1, Sme2.5_02322.1_g00005.1, Sme2.5_08749.1_g00003.1, Sme2.5_04740.1_g00003.1, Sme2.5_01215.1_g00001.1, Sme2.5_03282.1_g00006.1, Sme2.5_02031.1_g00005.1,
Sme2.5_04052.1_g00007.1, Sme2.5_03256.1_g00001.1, Sme2.5_10173.1_g00003.1, Sme2.5_06419.1_g00004.1, Sme2.5_01658.1_g00001.1, Sme2.5_07603.1_g00003.1, Sme2.5_00559.1_g00016.1, Sme2.5_00009.1_g00043.1, Sme2.5_06552.1_g00001.1, Sme2.5_01645.1_g00012.1, Sme2.5_01321.1_g00002.1, Sme2.5_07302.1_g00002.1, Sme2.5_01780.1_g00005.1, Sme2.5_01774.1_g00013.1, Sme2.5_00541.1_g00001.1, Sme2.5_04987.1_g00001.1, Sme2.5_05356.1_g00012.1, Sme2.5_00922.1_g00008.1, Sme2.5_06635.1_g00002.1, Sme2.5_00571.1_g00003.1, Sme2.5_17390.1_g00001.1, Sme2.5_05587.1_g00004.1, Sme2.5_08950.1_g00003.1, Sme2.5_03758.1_g00004.1, Sme2.5_06583.1_g00004.1,
Sme2.5_06963.1_g00002.1, Sme2.5_03504.1_g00006.1, Sme2.5_05670.1_g00002.1, Sme2.5_06078.1_g00003.1, Sme2.5_08510.1_g00003.1, Sme2.5_01041.1_g00005.1, Sme2.5_12263.1_g00002.1, Sme2.5_03162.1_g00010.1, Sme2.5_00023.1_g00020.1, Sme2.5_09865.1_g00006.1, Sme2.5_03519.1_g00005.1, Sme2.5_06380.1_g00006.1, Sme2.5_01708.1_g00011.1, Sme2.5_04005.1_g00002.1, Sme2.5_05465.1_g00006.1, Sme2.5_06564.1_g00012.1, Sme2.5_02236.1_g00004.1, Sme2.5_03677.1_g00004.1, Sme2.5_00274.1_g00013.1, Sme2.5_01319.1_g00014.1, Sme2.5_08625.1_g00001.1, Sme2.5_00406.1_g00009.1, Sme2.5_10085.1_g00003.1, Sme2.5_02110.1_g00004.1, Sme2.5_16763.1_g00001.1,
Sme2.5_01005.1_g00005.1, Sme2.5_03591.1_g00008.1, Sme2.5_00593.1_g00002.1, Sme2.5_11230.1_g00001.1, Sme2.5_11806.1_g00003.1, Sme2.5_00759.1_g00014.1, Sme2.5_15793.1_g00002.1, Sme2.5_01764.1_g00004.1, Sme2.5_00017.1_g00046.1, Sme2.5_04053.1_g00001.1, Sme2.5_00420.1_g00011.1, Sme2.5_03823.1_g00006.1, Sme2.5_14933.1_g00001.1, Sme2.5_18572.1_g00001.1, Sme2.5_02313.1_g00007.1, Sme2.5_00768.1_g00015.1, Sme2.5_01406.1_g00003.1, Sme2.5_08429.1_g00004.1, Sme2.5_00094.1_g00005.1, Sme2.5_25075.1_g00001.1, Sme2.5_00245.1_g00032.1, Sme2.5_20043.1_g00001.1, Sme2.5_03124.1_g00001.1, Sme2.5_08104.1_g00003.1, Sme2.5_00395.1_g00015.1,
Sme2.5_02311.1_g00005.1, Sme2.5_11510.1_g00004.1, Sme2.5_09102.1_g00001.1, Sme2.5_00810.1_g00015.1, Sme2.5_00257.1_g00014.1, Sme2.5_09495.1_g00001.1, Sme2.5_08527.1_g00002.1, Sme2.5_13809.1_g00002.1, Sme2.5_00488.1_g00021.1, Sme2.5_08582.1_g00001.1, Sme2.5_00494.1_g00012.1, Sme2.5_03097.1_g00005.1, Sme2.5_17806.1_g00001.1, Sme2.5_06837.1_g00002.1, Sme2.5_01343.1_g00007.1, Sme2.5_03055.1_g00005.1, Sme2.5_06742.1_g00003.1, Sme2.5_02135.1_g00009.1, Sme2.5_05783.1_g00002.1, Sme2.5_00114.1_g00022.1, Sme2.5_06464.1_g00002.1, Sme2.5_15757.1_g00002.1, Sme2.5_08683.1_g00003.1, Sme2.5_03134.1_g00001.1, Sme2.5_00568.1_g00003.1,
Sme2.5_05037.1_g00007.1, Sme2.5_00317.1_g00012.1, Sme2.5_04092.1_g00006.1, Sme2.5_04505.1_g00003.1, Sme2.5_00423.1_g00015.1, Sme2.5_04494.1_g00005.1, Sme2.5_10229.1_g00001.1, Sme2.5_02114.1_g00007.1, Sme2.5_04655.1_g00004.1, Sme2.5_07171.1_g00007.1, Sme2.5_12324.1_g00004.1, Sme2.5_04715.1_g00004.1, Sme2.5_03077.1_g00002.1, Sme2.5_03381.1_g00002.1, Sme2.5_09324.1_g00004.1, Sme2.5_17546.1_g00001.1, Sme2.5_00968.1_g00007.1, Sme2.5_09131.1_g00005.1, Sme2.5_00735.1_g00003.1, Sme2.5_01059.1_g00011.1, Sme2.5_00234.1_g00018.1, Sme2.5_10468.1_g00006.1, Sme2.5_02353.1_g00004.1, Sme2.5_02481.1_g00006.1, Sme2.5_16664.1_g00001.1,
Sme2.5_06834.1_g00002.1, Sme2.5_01571.1_g00007.1, Sme2.5_01658.1_g00012.1, Sme2.5_17570.1_g00002.1, Sme2.5_02130.1_g00012.1, Sme2.5_04187.1_g00005.1, Sme2.5_04193.1_g00002.1, Sme2.5_09275.1_g00002.1, Sme2.5_07533.1_g00002.1, Sme2.5_06402.1_g00001.1, Sme2.5_04694.1_g00002.1, Sme2.5_01933.1_g00002.1, Sme2.5_04387.1_g00004.1, Sme2.5_01233.1_g00009.1, Sme2.5_11297.1_g00002.1, Sme2.5_01417.1_g00010.1, Sme2.5_03839.1_g00007.1, Sme2.5_00808.1_g00005.1, Sme2.5_21164.1_g00001.1, Sme2.5_06122.1_g00002.1, Sme2.5_05701.1_g00007.1, Sme2.5_13542.1_g00002.1, Sme2.5_05060.1_g00003.1, Sme2.5_11354.1_g00001.1, Sme2.5_00318.1_g00005.1,
Sme2.5_04567.1_g00007.1, Sme2.5_01872.1_g00006.1, Sme2.5_00994.1_g00007.1, Sme2.5_18829.1_g00003.1, Sme2.5_09129.1_g00003.1, Sme2.5_02421.1_g00008.1, Sme2.5_00792.1_g00003.1, Sme2.5_00213.1_g00019.1, Sme2.5_01980.1_g00004.1, Sme2.5_00619.1_g00004.1, Sme2.5_10435.1_g00001.1, Sme2.5_09251.1_g00001.1, Sme2.5_02376.1_g00002.1, Sme2.5_09386.1_g00003.1, Sme2.5_02869.1_g00002.1, Sme2.5_04994.1_g00004.1, Sme2.5_05486.1_g00002.1, Sme2.5_12102.1_g00001.1, Sme2.5_01075.1_g00013.1, Sme2.5_04108.1_g00004.1, Sme2.5_02955.1_g00003.1, Sme2.5_00090.1_g00013.1, Sme2.5_05245.1_g00006.1, Sme2.5_02050.1_g00009.1, Sme2.5_03350.1_g00003.1,
Sme2.5_00910.1_g00005.1, Sme2.5_00315.1_g00009.1, Sme2.5_00603.1_g00010.1, Sme2.5_02841.1_g00001.1, Sme2.5_13415.1_g00002.1, Sme2.5_01882.1_g00011.1, Sme2.5_05950.1_g00008.1, Sme2.5_00254.1_g00017.1, Sme2.5_00554.1_g00011.1, Sme2.5_03518.1_g00005.1, Sme2.5_05222.1_g00005.1, Sme2.5_03708.1_g00006.1, Sme2.5_27104.1_g00001.1, Sme2.5_02812.1_g00003.1, Sme2.5_04395.1_g00003.1, Sme2.5_01382.1_g00001.1, Sme2.5_01761.1_g00006.1, Sme2.5_04218.1_g00005.1, Sme2.5_06968.1_g00001.1, Sme2.5_04937.1_g00001.1, Sme2.5_10058.1_g00003.1, Sme2.5_24411.1_g00001.1, Sme2.5_03532.1_g00002.1, Sme2.5_04705.1_g00008.1, Sme2.5_05407.1_g00003.1,
Sme2.5_14292.1_g00002.1, Sme2.5_05562.1_g00005.1, Sme2.5_03553.1_g00005.1, Sme2.5_03038.1_g00004.1, Sme2.5_01455.1_g00008.1, Sme2.5_01257.1_g00007.1, Sme2.5_02135.1_g00001.1, Sme2.5_20063.1_g00001.1, Sme2.5_01557.1_g00001.1, Sme2.5_02069.1_g00002.1, Sme2.5_06639.1_g00004.1, Sme2.5_02309.1_g00008.1, Sme2.5_00114.1_g00003.1, Sme2.5_05323.1_g00007.1, Sme2.5_00618.1_g00005.1, Sme2.5_00615.1_g00004.1, Sme2.5_00032.1_g00010.1, Sme2.5_01535.1_g00012.1, Sme2.5_15083.1_g00001.1, Sme2.5_06293.1_g00004.1, Sme2.5_08795.1_g00001.1, Sme2.5_00118.1_g00008.1, Sme2.5_08502.1_g00002.1, Sme2.5_14574.1_g00002.1, Sme2.5_23354.1_g00001.1,
Sme2.5_00985.1_g00005.1, Sme2.5_04370.1_g00001.1, Sme2.5_06756.1_g00009.1, Sme2.5_12520.1_g00002.1, Sme2.5_02355.1_g00009.1, Sme2.5_02748.1_g00006.1, Sme2.5_03364.1_g00004.1, Sme2.5_00085.1_g00029.1, Sme2.5_00948.1_g00004.1, Sme2.5_04495.1_g00003.1, Sme2.5_00121.1_g00013.1, Sme2.5_00677.1_g00013.1, Sme2.5_04333.1_g00005.1, Sme2.5_00797.1_g00014.1, Sme2.5_02423.1_g00004.1, Sme2.5_07387.1_g00005.1, Sme2.5_05469.1_g00006.1, Sme2.5_00428.1_g00012.1, Sme2.5_12341.1_g00001.1, Sme2.5_00084.1_g00010.1, Sme2.5_07936.1_g00001.1, Sme2.5_00012.1_g00033.1, Sme2.5_04687.1_g00006.1, Sme2.5_00310.1_g00009.1, Sme2.5_00616.1_g00003.1,
Sme2.5_12399.1_g00001.1, Sme2.5_01215.1_g00003.1, Sme2.5_08847.1_g00002.1, Sme2.5_22980.1_g00001.1, Sme2.5_03738.1_g00001.1, Sme2.5_31580.1_g00001.1, Sme2.5_00221.1_g00004.1
